Regulon: Tp2g14400 targets
Species: Thellungiella parvula
Database: PlantRegMap
Method: promoter scan with the factor's binding motif, no further support

Genes with the motif in their promoter (83):
Tp1g02280, Tp1g04190, Tp1g05950, Tp1g11110, Tp1g14490, Tp1g18410, Tp1g19190, Tp1g19580, Tp1g20650, Tp1g22660, Tp1g29140, Tp1g38250, Tp1g41000, Tp2g00280, Tp2g01820, Tp2g05940, Tp2g08070, Tp2g22420, Tp2g25240, Tp2g26190, Tp2g29110, Tp3g03530, Tp3g04400, Tp3g04520, Tp3g05630,
Tp3g09970, Tp3g10070, Tp3g12060, Tp3g18820, Tp3g22040, Tp3g23480, Tp3g24030, Tp3g31670, Tp3g32220, Tp3g32610, Tp3g32710, Tp3g33640, Tp4g02060, Tp4g04910, Tp4g05360, Tp4g08720, Tp4g11290, Tp4g12890, Tp4g25510, Tp4g26040, Tp4g27980, Tp4g29980, Tp5g01120, Tp5g01960, Tp5g06440,
Tp5g11430, Tp5g11590, Tp5g12580, Tp5g16750, Tp5g22270, Tp5g26780, Tp5g32690, Tp5g33640, Tp5g34770, Tp5g35560, Tp6g14070, Tp6g23330, Tp6g24260, Tp6g24270, Tp6g26300, Tp6g29300, Tp6g32800, Tp6g33220, Tp6g33840, Tp6g38720, Tp7g02920, Tp7g12110, Tp7g15710, Tp7g16690, Tp7g16700,
Tp7g17540, Tp7g19940, Tp7g20530, Tp7g23130, Tp7g24340, Tp7g28210, Tp7g34800, Tp7g37000
